One subsystem of 16bestgem Heterosigma akashiwo, a genome-scale metabolic model of Heterosigma akashiwo: 3 reactions and 11 genes.

- succinate semialdehyde + NADH + H+ → 4-hydroxybutanoate + NAD+ in the cytosol. 4-Hydroxybutanoate:NAD+ oxidoreductase, encoded by H_akashiwo_Contig6_54_1 and H_akashiwo_Contig5_181_1.
- 4-aminobutanoate + 2-oxoglutarate ⇌ L-glutamate + succinate semialdehyde in the cytosol. 4-Aminobutanoate:2-oxoglutarate aminotransferase, encoded by H_akashiwo_Contig3_205_1.
- H2O + L-glutamate + NAD+ ⇌ 2-oxoglutarate + ammonium + NADH + H+ in the cytosol. L-Glutamate:NAD+ oxidoreductase (deaminating), encoded by (H_akashiwo_Contig28_62_1 and H_akashiwo_Contig28_70_1 and H_akashiwo_Contig28_68_1) or (H_akashiwo_Contig1437_6_1) or (H_akashiwo_Contig28_70_1 and H_akashiwo_Contig28_68_1) or (H_akashiwo_Contig265_31_1 and H_akashiwo_Contig265_32_1 and H_akashiwo_Contig1604_4_1 and H_akashiwo_Contig265_27_1).

Subsystem: 4-aminobutanoate degradation V